MapMan bin: Multi-process regulation > Rop-GTPase regulatory system > GTPase interactive protein kinase (RBK/RRK)
Species: Carpinus fangiana
Database: MapMan bin assignment (PLAZA 5.0)
Identifier: 27.4.7
Parent bin: Multi-process regulation > Rop-GTPase regulatory system

Genes assigned to this bin (7):
- Cfa013494
- Cfa013530
- Cfa006526
- Cfa006060
- Cfa015524
- Cfa018423
- Cfa006873
